Glycolysis in Nocardioides ginsengisegetis

Class: Carbohydrate degradation. Proteins placed by automatic annotation (unreviewed entries).

Sub-pathway: D-glyceraldehyde 3-phosphate and glycerone phosphate from D-glucose
Step 3 of 4: diphosphate--fructose-6-phosphate 1-phosphotransferase (EC 2.7.1.90). Genes: pfp (FB382_002240, A0A7W3J0N6)
  beta-D-fructose 6-phosphate + diphosphate = beta-D-fructose 1,6-bisphosphate + phosphate + H(+) [RHEA:13613]
Step 4 of 4: fructose-bisphosphate aldolase (EC 4.1.2.13). Genes: FB382_001708 (A0A7W3IZC6), FB382_004318 (A0A7W3J496)
  beta-D-fructose 1,6-bisphosphate = D-glyceraldehyde 3-phosphate + dihydroxyacetone phosphate [RHEA:14729]

Sub-pathway: D-glyceraldehyde 3-phosphate from glycerone phosphate
Step 1 of 1: triose-phosphate isomerase (EC 5.3.1.1). Genes: tpiA (FB382_001848, A0A7W3IZM1)
  D-glyceraldehyde 3-phosphate = dihydroxyacetone phosphate [RHEA:18585]

Sub-pathway: pyruvate from D-glyceraldehyde 3-phosphate
Step 2 of 5: phosphoglycerate kinase (EC 2.7.2.3). Genes: pgk (FB382_001849, A0A7W3IZJ3)
  (2R)-3-phosphoglycerate + ATP = (2R)-3-phospho-glyceroyl phosphate + ADP [RHEA:14801]
Step 3 of 5: phosphoglycerate mutase (2,3-diphosphoglycerate-dependent) (EC 5.4.2.11); phosphoglycerate mutase (2,3-diphosphoglycerate-independent) (EC 5.4.2.12). Genes: gpmA (FB382_000188, A0A7W3P7Y5)
  (2R)-2-phosphoglycerate = (2R)-3-phosphoglycerate [RHEA:15901]
Step 4 of 5: phosphopyruvate hydratase (EC 4.2.1.11). Genes: eno (FB382_002909, A0A7W3J1K8)
  (2R)-2-phosphoglycerate = phosphoenolpyruvate + H2O [RHEA:10164]
Step 5 of 5: pyruvate kinase (EC 2.7.1.40). Genes: FB382_002153 (A0A7W3P9X5)
  pyruvate + ATP = phosphoenolpyruvate + ADP + H(+) [RHEA:18157]

Not placed at a step:
Other members. Genes: pgi (FB382_001841, A0A7W3P9C5)
